PWY1ZNC-1 in Saccharina latissima
Subsystem of 16bestgem Saccharina latissima FEMALE, a genome-scale metabolic model of Saccharina latissima. It holds 4 reactions and 8 genes.

reaction | equation | compartment | EC | gene rule | PMID
ATP:sulfate adenylyltransferase | ATP + H+ + sulfate ⇌ adenosine 5'-phosphosulfate + diphosphate | cytosol | - | (S_latissima_F_contig2078_6279_1) or (S_latissima_F_contig942_17170_1) or (S_latissima_F_contig1042_384_1) or (S_latissima_F_contig662_14385_1) or (S_latissima_F_contig2258_6959_1) | -
ATP:adenylylsulfate 3'-phosphotransferase | adenosine 5'-phosphosulfate + ATP → H+ + 3'-phosphoadenylyl-sulfate + ADP | cytosol | - | (S_latissima_F_contig2258_6959_1) or (S_latissima_F_contig942_17170_1) or (S_latissima_F_contig662_14385_1) or (S_latissima_F_contig1042_384_1) | -
1.8.4.8-RXN | 3'-phosphoadenylyl-sulfate + a reduced thioredoxin → an oxidized thioredoxin + 2 H+ + adenosine 3',5'-bisphosphate + sulfite | cytosol | - | S_latissima_F_contig105_435_1 | -
SULFITE-REDUCTASE-FERREDOXIN-RXN | sulfite + 6 a reduced ferredoxin [iron-sulfur] cluster + 8 H+ → hydrogen sulfide + 6 an oxidized ferredoxin [iron-sulfur] cluster + 3 H2O | cytosol | - | (S_latissima_F_contig489_12370_1) or (S_latissima_F_contig489_12369_1 and S_latissima_F_contig489_12370_1) or (S_latissima_F_contig489_12369_1) | -

Genes: S_latissima_F_contig105_435_1, S_latissima_F_contig2258_6959_1, S_latissima_F_contig942_17170_1, S_latissima_F_contig662_14385_1, S_latissima_F_contig1042_384_1, S_latissima_F_contig2078_6279_1, S_latissima_F_contig489_12370_1, S_latissima_F_contig489_12369_1